One subsystem of KBase model GCF_000300075.1, a genome-scale metabolic model of Candidatus Portiera aleyrodidarum BT-B-HRs: 10 reactions.
The model file names no subsystems; reactions are grouped by the subsystem or pathway that their identifiers have in BiGG, VMH, KEGG or MetaCyc, so a group may be only a fragment of its pathway.

1. LPS heptose kinase I (LPS core synthesis)
   ATP + heptosyl-heptosyl-kdo2-lipidA => ADP + 4 H+ + phospho-heptosyl-heptosyl-kdo2-lipidA  (cytosol)

2. heptosyltransferase III (LPS core synthesis)
   ADP-L-glycero-D-manno-heptose + phospho-heptosyl-heptosyl-kdo2-lipidA => ADP + heptosyl-phospho-heptosyl-heptosyl-kdo2-lipidA  (cytosol)

3. LPS heptose kinase II (LPS core synthesis)
   ATP + heptosyl-phospho-heptosyl-heptosyl-kdo2-lipidA => ADP + H+ + phospho-heptosyl-phospho-heptosyl-heptosyl-kdo2-lipidA  (cytosol)

4. 3-deoxy-D-manno-octulosonic acid transferase III (LPS core biosynthesis)
   CMP-KDO + phospho-heptosyl-phospho-heptosyl-heptosyl-kdo2-lipidA => CMP + H+ + kdo-phospho-heptosyl-phospho-heptosyl-heptosyl-kdo2-lipidA  (cytosol)

5. rhamnosyltransferase I (LPS core biosynthesis)
   4 H+ + dTDP-rhamnose + kdo-phospho-heptosyl-phospho-heptosyl-heptosyl-kdo2-lipidA => dTDP + inner core oligosaccharide lipid A  (cytosol)

6. glucosyltransferase I (LPS core synthesis)
   UDP-glucose + inner core oligosaccharide lipid A => UDP + 4 H+ + glucosyl-inner core oligosaccharide lipid A  (cytosol)

7. galactosyltransferase I (LPS core synthesis)
   UDP-glucose + glucosyl-inner core oligosaccharide lipid A => UDP + galactosyl-glucosyl-inner core oligosaccharide lipid A  (cytosol)

8. glucosyltransferase II (LPS core synthesis)
   UDP-glucose + galactosyl-glucosyl-inner core oligosaccharide lipid A => UDP + glucosyl-galactosyl-glucosyl-inner core oligosaccharide lipid A  (cytosol)

9. glucosyltransferase III (LPS core synthesis)
   UDP-glucose + glucosyl-galactosyl-glucosyl-inner core oligosaccharide lipid A => UDP + glucosyl-glucosyl-galactosyl-glucosyl-inner core oligosaccharide lipid A  (cytosol)

10. heptosyltransferase IV (LPS core synthesis)
   ADP-L-glycero-D-manno-heptose + glucosyl-glucosyl-galactosyl-glucosyl-inner core oligosaccharide lipid A => ADP + core oligosaccharide lipid A  (cytosol)

Subsystem: Lipopolysaccharide Biosynthesis / Recycling